Organism: Quercus lobata
Source: MapMan bin assignment (PLAZA 5.0)

Genes assigned to this bin (3):
- QL08p061661
- QL08p061656
- QL07p028781

MapMan bin: Amino acid metabolism > biosynthesis > glutamate family > glutamate-derived amino acids > proline > main pathway > pyrroline-5-carboxylate synthetase
Identifier: 4.1.1.1.4.1.1
Parent bin: Amino acid metabolism > biosynthesis > glutamate family > glutamate-derived amino acids > proline > main pathway
